Pathway: Phototransduction - Python bivittatus (Burmese python)
KEGG pathway pbi04744
Organism: Python bivittatus (Burmese python) (Eukaryotes > Animals > Reptiles > Squamata)
The steps and any description are KEGG's general ones. This genome's genes are matched to them by orthology.
Class: Organismal Systems > Sensory system

Interactions and regulation (reference wiring, genes placed by orthology):
* Calcium cation binds GUCA1C/GUCA1B/GUCA1A.
* GUCA1C/GUCA1B/GUCA1A inhibits GUCY2D/103062751 [GUCY2F].
* GUCY2D/103062751 [GUCY2F] activates 3',5'-Cyclic GMP.
* RCVRN inhibits GRK7.
* RCVRN binds Calcium cation.
* Calcium cation binds CALM1 group (CALM1, CALM3, CALM2, CALML6, CALML4, 103064488 [CALM]).
* CALM1 group inhibits CNGA1/CNGB1.
* 3',5'-Cyclic GMP binds CNGA1/CNGB1.
* RCVRN dissociates from Calcium cation.
* GRK7 inhibits RHO by phosphorylation.
* RHO activates GNAT1/GNAT2/GNB1.
* GNAT1/GNAT2/GNB1 activates PDE6B/PDE6G.
* SAG inhibits RHO.
* RGS9 inhibits GNAT1/GNAT2/GNB1.
* Magnesium cation binds GUCA1C/GUCA1B/GUCA1A.
* GUCA1C/GUCA1B/GUCA1A activates GUCY2D/103062751 [GUCY2F].
* RHO binds 11-cis-Retinal.
* Retinal binds RHO.
* 3',5'-Cyclic GMP dissociates from CNGA1/CNGB1.

Genes:
* GRK7 (103049908): rhodopsin kinase [K00909; EC 2.7.11.14]
* CALM1 (103050754): calmodulin-like [K02183]
* CALM3 (103052604): calmodulin-3 [K02183]
* CALM2 (103058946): calmodulin-2 isoform X2 [K02183]
* CALML6 (103059161): calmodulin-like protein 6 [K02183]
* CALML4 (103059687): calmodulin-like protein 4 [K02183]
* 103064488: calmodulin-like [K02183]
* RHO (103052500): rhodopsin [K04250]
* GNB1 (103059398): guanine nucleotide-binding protein G(I)/G(S)/G(T) subunit beta-1 [K04536]
* GNAT1 (103061508): guanine nucleotide-binding protein G(t) subunit alpha-1 [K04631]
* GNAT2 (103066671): guanine nucleotide-binding protein G(t) subunit alpha-2 [K04631]
* CNGA1 (103050332): cGMP-gated cation channel alpha-1 [K04948]
* CNGB1 (103066698): cyclic nucleotide-gated cation channel beta-1 [K04952]
* GUCA1C (103057518): guanylyl cyclase-activating protein 1-like [K08328]
* GUCA1B (103064517): guanylyl cyclase-activating protein 2 [K08328]
* GUCA1A (103065714): guanylyl cyclase-activating protein 1 [K08328]
* GUCY2D (103064925): retinal guanylyl cyclase 1 [K12321; EC 4.6.1.2]
* 103062751: retinal guanylyl cyclase 2 [K12322; EC 4.6.1.2]
* PDE6B (103060629): rod cGMP-specific 3',5'-cyclic phosphodiesterase subunit beta [K13756; EC 3.1.4.35]
* PDE6G (103061069): retinal rod rhodopsin-sensitive cGMP 3',5'-cyclic phosphodiesterase subunit gamma [K13759]
* RCVRN (103056310): recoverin [K13764]
* RGS9 (103050437): regulator of G-protein signaling 9 [K13765]
* SAG (103049789): S-arrestin [K19627]
